# DNA replication - Arcobacter ellisii
KEGG pathway aell03030
Organism: Arcobacter ellisii (Prokaryotes > Bacteria > Campylobacterota > Arcobacter)
The steps and any description are KEGG's general ones. This genome's genes are matched to them by orthology.
Class: Genetic Information Processing > Replication and repair

A complex network of interacting proteins and enzymes is required for DNA replication. Generally, DNA replication follows a multistep enzymatic pathway. At the DNA replication fork, a DNA helicase (DnaB or MCM complex) precedes the DNA synthetic machinery and unwinds the duplex parental DNA in cooperation with the SSB or RPA. On the leading strand, replication occurs continuously in a 5 to 3 direction, whereas on the lagging strand, DNA replication occurs discontinuously by synthesis and joining of short Okazaki fragments. In prokaryotes, the leading strand replication apparatus consists of a DNA polymerase (pol III core), a sliding clamp (beta), and a clamp loader (gamma delta complex). The DNA primase (DnaG) is needed to form RNA primers. Normally, during replication of the lagging-strand DNA template, an RNA primer is removed either by an RNase H or by the 5 to 3 exonuclease activity of DNA pol I, and the DNA ligase joins the Okazaki fragments. In eukaryotes, three DNA polymerases (alpha, delta, and epsilon) have been identified. DNA primase forms a permanent complex with DNA polymerase alpha. PCNA and RFC function as a clamp and a clamp loader. FEN 1 and RNase H1 remove the RNA from the Okazaki fragments and DNA ligase I joins the DNA.

## Genes
  dnaQ1 (AELL_0648): DNA polymerase III, epsilon subunit [K02342; EC 2.7.7.7]
  dnaQ2 (AELL_0654): DNA polymerase III, epsilon subunit [K02342; EC 2.7.7.7]
  dnaQ3 (AELL_0998): DNA polymerase III, epsilon subunit [K02342; EC 2.7.7.7]
  dnaE (AELL_2757): DNA polymerase III, alpha subunit [K02337; EC 2.7.7.7]
  dnaX (AELL_0428): DNA polymerase III, gamma and tau subunits [K02343; EC 2.7.7.7]
  holB (AELL_1476): DNA polymerase III, delta prime subunit [K02341; EC 2.7.7.7]
  holA (AELL_0387): DNA polymerase III, delta subunit [K02340; EC 2.7.7.7]
  dnaN (AELL_0002): DNA polymerase III, beta subunit [K02338; EC 2.7.7.7]
  dnaB (AELL_0839): replicative DNA helicase [K02314; EC 5.6.2.3]
  dnaG (AELL_1996): DNA primase [K02316; EC 2.7.7.101]
  ssb (AELL_0389): single-stranded DNA binding protein [K03111]
  AELL_1027: ribonuclease H family protein [K03469; EC 3.1.26.4]
  rnhA (AELL_1859): ribonuclease HI [K03469; EC 3.1.26.4]
  rnhB (AELL_2013): ribonuclease HII [K03470; EC 3.1.26.4]
  ligA (AELL_1596): DNA ligase, NAD-dependent [K01972; EC 6.5.1.2]
